L-methionine biosynthesis via de novo pathway in Tenacibaculum todarodis

Class: Amino-acid biosynthesis. Proteins placed by automatic annotation (unreviewed entries).

Sub-pathway: L-homocysteine from O-succinyl-L-homoserine
Step 1 of 1. Genes: metZ (LPB136_13085, A0A1L3JMA3)
  O-succinyl-L-homoserine + hydrogen sulfide = L-homocysteine + succinate [RHEA:27826]

Sub-pathway: L-homoserine from L-aspartate
Step 1 of 3: aspartate kinase (EC 2.7.2.4). Genes: LPB136_10175 (A0A1L3JKQ9)
  L-aspartate + ATP = 4-phospho-L-aspartate + ADP [RHEA:23776]
Step 1 of 3: aspartate kinase (EC 2.7.2.4); homoserine dehydrogenase (EC 1.1.1.3). Genes: LPB136_03270 (A0A1L3JH28), LPB136_13080 (A0A1L3JM73)
  L-aspartate + ATP = 4-phospho-L-aspartate + ADP [RHEA:23776]
  L-homoserine + NAD(+) = L-aspartate 4-semialdehyde + NADH + H(+) [RHEA:15757]
  L-homoserine + NADP(+) = L-aspartate 4-semialdehyde + NADPH + H(+) [RHEA:15761]
Step 2 of 3: aspartate-semialdehyde dehydrogenase (EC 1.2.1.11). Genes: asd (LPB136_10545, A0A1L3JKU3)
  L-aspartate 4-semialdehyde + phosphate + NADP(+) = 4-phospho-L-aspartate + NADPH + H(+) [RHEA:24284]
